Pathway: Pyruvate metabolism - Aurantivibrio infirmus 4NH20-0068
KEGG pathway aif00620
Organism: Aurantivibrio infirmus 4NH20-0068
Derived from the reference map by orthology, which does not show that the pathway is active here.
Only part of this genome's gene assignments is listed here.
Class: Metabolism > Carbohydrate metabolism

[Reactions]
  Enzyme N6-(dihydrolipoyl)lysine <=> Enzyme N6-(lipoyl)lysine. Enzyme N6-(dihydrolipoyl)lysine + NAD+ <=> Enzyme N6-(lipoyl)lysine + NADH + H+ (R07618, EC 1.8.1.4). Catalysed by dihydrolipoyl dehydrogenase: lpdA (NBRC116181_14180).
  Acetate <=> Acetyl adenylate. ATP + Acetate <=> Diphosphate + Acetyl adenylate (R00316, EC 6.2.1.1). Catalysed by acetyl-CoA synthetase: acs (NBRC116181_04050).
  Acetyl adenylate <=> Acetyl-CoA. Acetyl adenylate + CoA <=> AMP + Acetyl-CoA (R00236, EC 6.2.1.1). Catalysed by acetyl-CoA synthetase: acs.
  (S)-Malate <=> Fumarate. (S)-Malate <=> Fumarate + H2O (R01082, EC 4.2.1.2). Catalysed by fumarate hydratase, class II: fumC (NBRC116181_28350).
